# Glutathione metabolism - Phytobacter ursingii
KEGG pathway kin00480
Organism: Phytobacter ursingii (Prokaryotes > Bacteria > Enterobacteria > Phytobacter)
The steps and any description are KEGG's general ones. This genome's genes are matched to them by orthology.
Class: Metabolism > Metabolism of other amino acids

Glutathione biosynthesis, glutamate => glutathione (module M00118, complete in this genome)
1) L-Glutamate => gamma-L-Glutamyl-L-cysteine. ATP + L-Glutamate + L-Cysteine <=> ADP + Orthophosphate + gamma-L-Glutamyl-L-cysteine (R00894, EC 6.3.2.2). Catalysed by glutamate---cysteine ligase: AB182_04995; glutamate---cysteine ligase / carboxylate-amine ligase: AB182_18425.
2) gamma-L-Glutamyl-L-cysteine => Glutathione. ATP + gamma-L-Glutamyl-L-cysteine + Glycine <=> ADP + Orthophosphate + Glutathione (R00497, EC 6.3.2.3). Catalysed by glutathione synthase: AB182_03610.

Further reactions
5-Oxoproline => L-Glutamate. ATP + 5-Oxoproline + 2 H2O <=> ADP + Orthophosphate + L-Glutamate (R00251, EC 3.5.2.9). Catalysed by 5-oxoprolinase (ATP-hydrolysing) subunit A: AB182_17650; 5-oxoprolinase (ATP-hydrolysing) subunit B: AB182_17660; 5-oxoprolinase (ATP-hydrolysing) subunit C: AB182_17655.
NADPH + Glutathione disulfide => NADP+ + Glutathione. 2 Glutathione + NADP+ <=> Glutathione disulfide + NADPH + H+ (R00115, EC 1.8.1.7). Catalysed by glutathione reductase (NADPH): AB182_26800.
Glutathione => Glutathione disulfide. Hydrogen peroxide + 2 Glutathione <=> Glutathione disulfide + 2 H2O (R00274, EC 1.11.1.9). Catalysed by glutathione peroxidase: btuE (AB182_10290), AB182_11165.
Glutathione => Cys-Gly + L-Glutamate. Glutathione + H2O <=> Cys-Gly + L-Glutamate (R00494, EC 3.4.19.13). Catalysed by gamma-glutamyltranspeptidase / glutathione hydrolase: ggt (AB182_27195).
Cys-Gly => Glycine + L-Cysteine. Cys-Gly + H2O <=> L-Cysteine + Glycine (R00899, EC 3.4.11.1, 3.4.11.2, 3.4.11.23, 3.4.13.-). Catalysed by leucyl aminopeptidase: AB182_22340; aminopeptidase N: pepN (AB182_16280); dipeptidase D: AB182_20475; PepB aminopeptidase: AB182_05895.
Glutathione + L-Amino acid => (5-L-Glutamyl)-L-amino acid + Cys-Gly. Glutathione + L-Amino acid <=> Cys-Gly + (5-L-Glutamyl)-L-amino acid (R01262, EC 2.3.2.2). Catalysed by gamma-glutamyltranspeptidase / glutathione hydrolase: ggt.
RX + Glutathione => R-S-Glutathione. RX + Glutathione <=> Halide + R-S-Glutathione (R03522, EC 2.5.1.18). Catalysed by glutathione S-transferase: AB182_10595, AB182_16990, AB182_16940, AB182_06865, AB182_23320.
R-S-Glutathione => R-S-Cysteinylglycine + L-Glutamate. R-S-Glutathione + H2O <=> R-S-Cysteinylglycine + L-Glutamate (R03916, EC 2.3.2.2). Catalysed by gamma-glutamyltranspeptidase / glutathione hydrolase: ggt.
R-S-Cysteinylglycine => S-Substituted L-cysteine + Glycine. R-S-Cysteinylglycine + H2O <=> S-Substituted L-cysteine + Glycine (R04951, EC 3.4.11.1, 3.4.11.2, 3.4.11.23, 3.4.13.-). Catalysed by leucyl aminopeptidase: AB182_22340; aminopeptidase N: pepN; dipeptidase D: AB182_20475; PepB aminopeptidase: AB182_05895.
Glutathione <=> Cys-Gly + 5-Oxoproline (R11861, EC 4.3.2.7). Catalysed by glutathione-specific gamma-glutamylcyclotransferase: AB182_13450.
NADP+ => NADPH. Isocitrate + NADP+ <=> 2-Oxoglutarate + CO2 + NADPH + H+ (R00267, EC 1.1.1.42). Catalysed by isocitrate dehydrogenase: AB182_09780.
NADP+ => NADPH. 6-Phospho-D-gluconate + NADP+ <=> D-Ribulose 5-phosphate + CO2 + NADPH + H+ (R01528, EC 1.1.1.44). Catalysed by 6-phosphogluconate dehydrogenase: AB182_07955.
NADP+ => NADPH. beta-D-Glucose 6-phosphate + NADP+ <=> D-Glucono-1,5-lactone 6-phosphate + NADPH + H+ (R02736, EC 1.1.1.363, 1.1.1.49). Catalysed by glucose-6-phosphate 1-dehydrogenase: AB182_15610.
L-Ornithine => Putrescine. L-Ornithine <=> Putrescine + CO2 (R00670, EC 4.1.1.17). Catalysed by ornithine decarboxylase: AB182_03445.
Putrescine => Spermidine. S-Adenosylmethioninamine + Putrescine <=> 5'-Methylthioadenosine + Spermidine (R01920, EC 2.5.1.16). Catalysed by spermidine synthase: AB182_21105.
Cadaverine => Aminopropylcadaverine. S-Adenosylmethioninamine + Cadaverine <=> 5'-Methylthioadenosine + Aminopropylcadaverine (R08359, EC 2.5.1.16). Catalysed by spermidine synthase: AB182_21105.

Modules complete in this genome
Glutathione biosynthesis, glutamate => glutathione (M00118)
